Ribosome - Ruoffia tabacinasalis
KEGG pathway rtf03010
Organism: Ruoffia tabacinasalis (Prokaryotes > Bacteria > Bacilli > Ruoffia)
The steps and any description are KEGG's general ones. This genome's genes are matched to them by orthology.
Only part of this genome's gene assignments is listed here.
Class: Genetic Information Processing > Translation

Genes:
rplA (VQP54_06455): large subunit ribosomal protein L1 [K02863]
rplJ (VQP54_06450): large subunit ribosomal protein L10 [K02864]
rplK (VQP54_06460): large subunit ribosomal protein L11 [K02867]
rplN (VQP54_04610): large subunit ribosomal protein L14 [K02874]
rplO (VQP54_04565): large subunit ribosomal protein L15 [K02876]
rplP (VQP54_04625): large subunit ribosomal protein L16 [K02878]
rplQ (VQP54_04525): large subunit ribosomal protein L17 [K02879]
rplR (VQP54_04580): large subunit ribosomal protein L18 [K02881]
rplU (VQP54_02645): large subunit ribosomal protein L21 [K02888]
rplV (VQP54_04635): large subunit ribosomal protein L22 [K02890]
rplW (VQP54_04650): large subunit ribosomal protein L23 [K02892]
rplX (VQP54_04605): large subunit ribosomal protein L24 [K02895]
rpmA (VQP54_02635): large subunit ribosomal protein L27 [K02899]
rpmB (VQP54_02100): large subunit ribosomal protein L28 [K02902]
rpmC (VQP54_04620): large subunit ribosomal protein L29 [K02904]
rplC (VQP54_04660): large subunit ribosomal protein L3 [K02906]
rpmD (VQP54_04570): large subunit ribosomal protein L30 [K02907]
VQP54_07575: type B 50S ribosomal protein L31 [K02909]
rpmF (VQP54_11375): large subunit ribosomal protein L32 [K02911]
rpmG (VQP54_00590): large subunit ribosomal protein L33 [K02913]
rpmG (VQP54_06485): large subunit ribosomal protein L33 [K02913]
rpmG (VQP54_07325): large subunit ribosomal protein L33 [K02913]
rpmH (VQP54_06720): large subunit ribosomal protein L34 [K02914]
rpmI (VQP54_11200): large subunit ribosomal protein L35 [K02916]
rpmJ (VQP54_04545): large subunit ribosomal protein L36 [K02919]
rplE (VQP54_04600): large subunit ribosomal protein L5 [K02931]
rplF (VQP54_04585): 50S ribosomal protein L6 [K02933]
rplL (VQP54_06445): large subunit ribosomal protein L7/L12 [K02935]
rpsA (VQP54_00805): small subunit ribosomal protein S1 [K02945]
rpsL (VQP54_04765): small subunit ribosomal protein S12 [K02950]
rpsM (VQP54_04540): small subunit ribosomal protein S13 [K02952]
rpsP (VQP54_01980): small subunit ribosomal protein S16 [K02959]
rpsQ (VQP54_04615): small subunit ribosomal protein S17 [K02961]
rpsS (VQP54_04640): small subunit ribosomal protein S19 [K02965]
rpsB (VQP54_01830): small subunit ribosomal protein S2 [K02967]
rpsU (VQP54_00400): small subunit ribosomal protein S21 [K02970]
rpsC (VQP54_04630): small subunit ribosomal protein S3 [K02982]
rpsD (VQP54_02760): small subunit ribosomal protein S4 [K02986]
rpsE (VQP54_04575): small subunit ribosomal protein S5 [K02988]
rpsF (VQP54_06675): small subunit ribosomal protein S6 [K02990]
rpsG (VQP54_04760): small subunit ribosomal protein S7 [K02992]
rpsH (VQP54_04590): small subunit ribosomal protein S8 [K02994]
rpsI (VQP54_09280): small subunit ribosomal protein S9 [K02996]
